Cell cycle organisation > mitosis and meiosis > metaphase to anaphase transition > Anaphase-Promoting Complex/Cyclosome (APC/C)-dependent ubiquitination > APC/C E3 ubiquitin protein ligase complex > catalytic core subcomplex > component APC10
Salvia bowleyana, MapMan bin assignment (PLAZA 5.0)

Identifier: 13.3.3.1.1.3.2
Parent bin: Cell cycle organisation > mitosis and meiosis > metaphase to anaphase transition > Anaphase-Promoting Complex/Cyclosome (APC/C)-dependent ubiquitination > APC/C E3 ubiquitin protein ligase complex > catalytic core subcomplex

Genes assigned to this bin (1):
- SalBow5G1882
